One subsystem of AGORA2 Bacillus cereus Rock1 3, a genome-scale metabolic model of Bacillus cereus Rock1 3, version 2.01: 6 reactions and 5 genes.

1. carbamate hydro-lyase, EC 4.2.1.104
   Cyanate + H2O => Carbamate  (cytosol)
   Genes: WP_001081568.1 or BCERE0017_RS24490

2. carbamate hydro-lyase, EC 4.2.1.104
   Carbamate + 2 H+ <=> CO2 + Ammonium  (cytosol)
   Genes: BCERE0017_RS24490 or WP_001081568.1

3. Cyanate C-N-lyase
   Cyanate + H+ + Bicarbonate <=> Carbamate + CO2  (cytosol)
   Genes: WP_001081568.1 or BCERE0017_RS24490

4. NADH:hydroxylamine oxidoreductase
   H2O + NAD+ + Ammonium <=> 2 H+ + Hydroxylamine + NADH  (cytosol)
   Genes: BCERE0017_RS14915 or WP_002093521.1

5. nitric oxide dioxygenase, EC 1.14.12.17
   NADH + 2 Nitric oxide + 2 O2 => H+ + NAD+ + 2 Nitrate  (cytosol)
   Genes: 526981.3.1656_87.peg

6. nitric oxide dioxygenase, EC 1.14.12.17
   NADPH + 2 Nitric oxide + 2 O2 => H+ + NADP+ + 2 Nitrate  (cytosol)
   Genes: 526981.3.1656_87.peg

Subsystem: Nitrogen metabolism